Chorismate biosynthesis in Morganella morganii subsp. morganii KT

Class: Metabolic intermediate biosynthesis. Proteins placed by automatic annotation (unreviewed entries).

Sub-pathway: chorismate from D-erythrose 4-phosphate and phosphoenolpyruvate
Step 1 of 7: 3-deoxy-7-phosphoheptulonate synthase (EC 2.5.1.54). Genes: MU9_1408 (J7TF78), MU9_2420 (J7TG10), MU9_1301 (J7U4P7)
  D-erythrose 4-phosphate + phosphoenolpyruvate + H2O = 7-phospho-2-dehydro-3-deoxy-D-arabino-heptonate + phosphate [RHEA:14717]
Step 2 of 7: 3-dehydroquinate synthase (EC 4.2.3.4). Genes: aroB (MU9_408, J7SJU3)
  7-phospho-2-dehydro-3-deoxy-D-arabino-heptonate = 3-dehydroquinate + phosphate [RHEA:21968]
Step 3 of 7: 3-dehydroquinate dehydratase (EC 4.2.1.10). Genes: aroQ (MU9_3378, J7U7S4)
  3-dehydroquinate = 3-dehydroshikimate + H2O [RHEA:21096]
Step 4 of 7: shikimate dehydrogenase (NADP(+)) (EC 1.1.1.25). Genes: aroE (MU9_273, J7TAA5)
  shikimate + NADP(+) = 3-dehydroshikimate + NADPH + H(+) [RHEA:17737]
Step 5 of 7: shikimate kinase (EC 2.7.1.71). Genes: aroK (MU9_1285, J7SJX5), aroK (MU9_409, J7TM00)
  shikimate + ATP = 3-phosphoshikimate + ADP + H(+) [RHEA:13121]
Step 6 of 7: 3-phosphoshikimate 1-carboxyvinyltransferase (EC 2.5.1.19). Genes: aroA (MU9_1531, J7SKZ5)
  3-phosphoshikimate + phosphoenolpyruvate = 5-O-(1-carboxyvinyl)-3-phosphoshikimate + phosphate [RHEA:21256]
Step 7 of 7: chorismate synthase (EC 4.2.3.5). Genes: aroC (MU9_2594, J7TS24)
  5-O-(1-carboxyvinyl)-3-phosphoshikimate = chorismate + phosphate [RHEA:21020]
